Pathway: Monobactam biosynthesis - Bacillaceae bacterium IKA-2
KEGG pathway bbam00261
Organism: Bacillaceae bacterium IKA-2 (Prokaryotes > Bacteria > Bacilli > unclassified Bacillaceae)
Genes are placed on KEGG's reference pathway by orthology. The organism may not use every step.
Only part of this genome's gene assignments is listed here.
Class: Metabolism > Biosynthesis of other secondary metabolites

Monobactams are beta-lactam antibiotics containing a monocyclic beta-lactam nucleus, which is structurally different from penicillin and cephalosporin core structures with another fused ring. This diagram shows biosynthesis of nocardicin A, a naturally occurring monobactam, via the pentapeptide formed by condensation of L-4-hydroxyphenylglycine (L-pHPG), L-arginine and L-serine. Other naturally occurring monobactams are also shown but the biosynthetic pathway is not yet fully characterized. Sulfazecin and other 3-aminomonobactamic acid derivatives are derived from serine or threonine, and tabtoxinine-beta-lactam is a phytotoxin. Aztreonam, a synthetic monobactam originally isolated as SQ 26,180 from Chromobacterium violaceum, is the first clinically used monobactam.

Reactions
  Sulfate => Adenylyl sulfate. ATP + Sulfate <=> Diphosphate + Adenylyl sulfate (R00529, EC 2.7.7.4). Catalysed by sulfate adenylyltransferase: sat (RJD24_17335).
  Pyruvate + L-Aspartate 4-semialdehyde => (2S,4S)-4-Hydroxy-2,3,4,5-tetrahydrodipicolinate. L-Aspartate 4-semialdehyde + Pyruvate <=> (2S,4S)-4-Hydroxy-2,3,4,5-tetrahydrodipicolinate + H2O (R10147, EC 4.3.3.7). Catalysed by 4-hydroxy-tetrahydrodipicolinate synthase: dapA (RJD24_10160), dapA (RJD24_13100).
  (2S,4S)-4-Hydroxy-2,3,4,5-tetrahydrodipicolinate => 2,3,4,5-Tetrahydrodipicolinate. 2,3,4,5-Tetrahydrodipicolinate + NAD+ + H2O <=> (2S,4S)-4-Hydroxy-2,3,4,5-tetrahydrodipicolinate + NADH + H+ (R04198, EC 1.17.1.8). Catalysed by 4-hydroxy-tetrahydrodipicolinate reductase: dapB (RJD24_06395).
  (2S,4S)-4-Hydroxy-2,3,4,5-tetrahydrodipicolinate => 2,3,4,5-Tetrahydrodipicolinate. 2,3,4,5-Tetrahydrodipicolinate + NADP+ + H2O <=> (2S,4S)-4-Hydroxy-2,3,4,5-tetrahydrodipicolinate + NADPH + H+ (R04199, EC 1.17.1.8). Catalysed by 4-hydroxy-tetrahydrodipicolinate reductase: dapB.
